WBP2: predicted functional interactions
Reactome functional interaction network. Organism: Homo sapiens.

- WBP2 has a predicted functional interaction (classifier score) with NEDD4 (0.91), YAP1 (0.91).